(S)-allantoin degradation in Pseudomonas frederiksbergensis

Class: Nitrogen metabolism. Proteins placed by automatic annotation (unreviewed entries).

Sub-pathway: (S)-ureidoglycolate from allantoate (aminidohydrolase route)
Step 1 of 1: allantoicase (EC 3.5.3.4). Genes: alc (BLL42_21195, A0A1J0EPP9), alc (BK666_15340, A0A423K3A8)
  allantoate + H2O = (S)-ureidoglycolate + urea [RHEA:11016]

Not placed at a step:
Member: ureidoglycolate lyase (EC 4.3.2.3). Genes: allA (BLL42_21190, A0A1J0EQN7), allA (BK666_15335, A0A423KBA7)
  (S)-ureidoglycolate = urea + glyoxylate [RHEA:11304]
